Phospholipid metabolism in Aedes aegypti

Class: Lipid metabolism. Proteins placed by automatic annotation (unreviewed entries).

Other members. Genes: 5578011 (Q17FK0), 5570702 (A0A1S4EYT1)
